Glycerol fermentation in Trichophyton equinum CBS 127.97

Class: Polyol metabolism. Proteins placed by automatic annotation (unreviewed entries).

Sub-pathway: glycerone phosphate from glycerol (oxidative route)
Step 2 of 2: glycerone kinase (EC 2.7.1.29); triokinase (EC 2.7.1.28). Genes: TEQG_06504 (F2Q090)
  dihydroxyacetone + ATP = dihydroxyacetone phosphate + ADP + H(+) [RHEA:15773]
  D-glyceraldehyde + ATP = D-glyceraldehyde 3-phosphate + ADP + H(+) [RHEA:13941]
